L-proline degradation into L-glutamate in Petasospora fabianii

Class: Amino-acid degradation. Proteins placed by automatic annotation (unreviewed entries).

Sub-pathway: L-glutamate from L-proline
Step 2 of 2: L-glutamate gamma-semialdehyde dehydrogenase (EC 1.2.1.88). Genes: BON22_3547 (A0A1V2L5L1)
  L-glutamate 5-semialdehyde + NAD(+) + H2O = L-glutamate + NADH + 2 H(+) [RHEA:30235]
